Pentose phosphate pathway in Tinamus guttatus

Class: Carbohydrate degradation. Proteins placed by automatic annotation (unreviewed entries).

Sub-pathway: D-ribose 5-phosphate from D-ribulose 5-phosphate (non-oxidative stage)
Step 1 of 1: ribose-5-phosphate isomerase (EC 5.3.1.6). Genes: N309_04287 (A0A099Z8V0)
  aldehydo-D-ribose 5-phosphate = D-ribulose 5-phosphate [RHEA:14657]

Sub-pathway: D-glyceraldehyde 3-phosphate and beta-D-fructose 6-phosphate from D-ribose 5-phosphate and D-xylulose 5-phosphate (non-oxidative stage)
Step 2 of 3: transaldolase (EC 2.2.1.2). Genes: N309_07386 (A0A099YWR3)
  D-sedoheptulose 7-phosphate + D-glyceraldehyde 3-phosphate = D-erythrose 4-phosphate + beta-D-fructose 6-phosphate [RHEA:17053]

Sub-pathway: D-ribulose 5-phosphate from D-glucose 6-phosphate (oxidative stage)
Step 3 of 3: phosphogluconate dehydrogenase (NADP(+)-dependent, decarboxylating) (EC 1.1.1.44). Genes: N309_00555 (A0A099ZL80)
  6-phospho-D-gluconate + NADP(+) = D-ribulose 5-phosphate + CO2 + NADPH [RHEA:10116]

Not placed at a step:
Other members. Genes: N309_07957 (A0A099Z264)
